MapMan bin: Protein homeostasis > proteolysis > serine-type peptidase activities > S8-class protease (subtilisin) families > protease (SBT6.1)
Species: Physcomitrium patens
Database: MapMan bin assignment (PLAZA 5.0)
Identifier: 19.4.2.1.6
Parent bin: Protein homeostasis > proteolysis > serine-type peptidase activities > S8-class protease (subtilisin) families

Genes assigned to this bin (1):
- LOC112280075 (subtilisin-like protease SBT6.1)
